Protein translocation > peroxisome > PEX19 insertion system > chaperone component PEX19
Triticum dicoccoides, MapMan bin assignment (PLAZA 5.0)

Identifier: 23.4.2.1
Parent bin: Protein translocation > peroxisome > PEX19 insertion system

Genes assigned to this bin (6):
TRIDC6AG038260, TRIDC7BG055640, TRIDC2AG059580, TRIDC1BG025820, LOC119365286, TRIDC6BG045280
